Chorismate biosynthesis in Leeuwenhoekiella polynyae

Class: Metabolic intermediate biosynthesis. Proteins placed by automatic annotation (unreviewed entries).

Sub-pathway: chorismate from D-erythrose 4-phosphate and phosphoenolpyruvate
Step 3 of 7: 3-dehydroquinate dehydratase (EC 4.2.1.10). Genes: aroQ (DSM02_3064, A0A4Q0NZ39)
  3-dehydroquinate = 3-dehydroshikimate + H2O [RHEA:21096]
Step 5 of 7: shikimate kinase (EC 2.7.1.71). Genes: aroK (DSM02_556, A0A4Q0PHT0)
  shikimate + ATP = 3-phosphoshikimate + ADP + H(+) [RHEA:13121]
Step 6 of 7: 3-phosphoshikimate 1-carboxyvinyltransferase (EC 2.5.1.19). Genes: aroA (DSM02_1328, A0A4Q0PEN3)
  3-phosphoshikimate + phosphoenolpyruvate = 5-O-(1-carboxyvinyl)-3-phosphoshikimate + phosphate [RHEA:21256]
Step 7 of 7: chorismate synthase (EC 4.2.3.5). Genes: aroC (DSM02_184, A0A4Q0PHP2)
  5-O-(1-carboxyvinyl)-3-phosphoshikimate = chorismate + phosphate [RHEA:21020]
